Pathway: Lysine degradation - Salinimonas iocasae
KEGG pathway salk00310
Organism: Salinimonas iocasae (Prokaryotes > Bacteria > other Gammaproteobacteria > Salinimonas)
The steps and any description are KEGG's general ones. This genome's genes are matched to them by orthology.
Class: Metabolism > Amino acid metabolism

## Reactions
- 5-Oxopentanoate <=> Glutarate. 5-Oxopentanoate + NAD+ + H2O <=> Glutarate + NADH + H+ (R02401, EC 1.2.1.20). Catalysed by succinate-semialdehyde dehydrogenase / glutarate-semialdehyde dehydrogenase: FBQ74_16600.
- Glutaryl-CoA => Crotonoyl-CoA. Glutaryl-CoA + Electron-transferring flavoprotein <=> Crotonoyl-CoA + Reduced electron-transferring flavoprotein + CO2 (R02488, EC 1.3.8.6). Catalysed by glutaryl-CoA dehydrogenase: FBQ74_02250.
- Crotonoyl-CoA => (S)-3-Hydroxybutanoyl-CoA. (S)-3-Hydroxybutanoyl-CoA <=> Crotonoyl-CoA + H2O (R03026, EC 4.2.1.17). Catalysed by 3-hydroxyacyl-CoA dehydrogenase / enoyl-CoA hydratase / 3-hydroxybutyryl-CoA epimerase: fadJ (FBQ74_11770); 3-hydroxyacyl-CoA dehydrogenase / enoyl-CoA hydratase / 3-hydroxybutyryl-CoA epimerase / enoyl-CoA isomerase: fadB (FBQ74_14845).
- (S)-3-Hydroxybutanoyl-CoA <=> Acetoacetyl-CoA. (S)-3-Hydroxybutanoyl-CoA + NAD+ <=> Acetoacetyl-CoA + NADH + H+ (R01975, EC 1.1.1.35). Catalysed by 3-hydroxyacyl-CoA dehydrogenase / enoyl-CoA hydratase / 3-hydroxybutyryl-CoA epimerase: fadJ; 3-hydroxyacyl-CoA dehydrogenase / enoyl-CoA hydratase / 3-hydroxybutyryl-CoA epimerase / enoyl-CoA isomerase: fadB.
- Acetoacetyl-CoA => Acetyl-CoA. 2 Acetyl-CoA <=> CoA + Acetoacetyl-CoA (R00238, EC 2.3.1.9). Catalysed by acetyl-CoA C-acetyltransferase: FBQ74_10040.
- (R)-2-Hydroxyglutarate <=> 2-Oxoglutarate (R13036, EC 1.1.-.-). Catalysed by (R)-2-hydroxyglutarate dehydrogenase: FBQ74_07390.
- [Dihydrolipoyllysine-residue succinyltransferase] S-glutaryldihydrolipoyllysine => Glutaryl-CoA. Glutaryl-CoA + Enzyme N6-(dihydrolipoyl)lysine <=> CoA + [Dihydrolipoyllysine-residue succinyltransferase] S-glutaryldihydrolipoyllysine (R02571, EC 2.3.1.61). Catalysed by 2-oxoglutarate dehydrogenase E2 component (dihydrolipoamide succinyltransferase): odhB (FBQ74_08780).
- Enzyme N6-(dihydrolipoyl)lysine => Enzyme N6-(lipoyl)lysine. Enzyme N6-(dihydrolipoyl)lysine + NAD+ <=> Enzyme N6-(lipoyl)lysine + NADH + H+ (R07618, EC 1.8.1.4). Catalysed by dihydrolipoyl dehydrogenase: lpdA (FBQ74_04535).
- D-Lysine <=> 6-Amino-2-oxohexanoate. D-Lysine + 2-Oxo acid <=> 6-Amino-2-oxohexanoate + D-Amino acid (R02851, EC 2.6.1.21). Catalysed by D-alanine transaminase: FBQ74_09395.
- 4-Trimethylammoniobutanal => 4-Trimethylammoniobutanoate. 4-Trimethylammoniobutanal + NAD+ + H2O <=> 4-Trimethylammoniobutanoate + NADH + H+ (R03283, EC 1.2.1.3). Catalysed by aldehyde dehydrogenase (NAD+): FBQ74_15155.
